Nucleotide excision repair - Jannaschia ovalis
KEGG pathway jov03420
Organism: Jannaschia ovalis (Prokaryotes > Bacteria > Alphaproteobacteria > Jannaschia)
Genes are placed on KEGG's reference pathway by orthology. The organism may not use every step.
Only part of this genome's gene assignments is listed here.
Class: Genetic Information Processing > Replication and repair

[Genes]
ligA (P8627_16130): DNA ligase (NAD+) [K01972; EC 6.5.1.2]
polA (P8627_07605): DNA polymerase I [K02335; EC 2.7.7.7]
uvrA (P8627_14500): excinuclease ABC subunit A [K03701]
uvrB (P8627_07760): excinuclease ABC subunit B [K03702]
uvrC (P8627_11870): excinuclease ABC subunit C [K03703]
mfd (P8627_03565): transcription-repair coupling factor (superfamily II helicase) [K03723; EC 5.6.2.4]
